Adenosylcobalamin biosynthesis in Polaribacter pectinis

Class: Cofactor biosynthesis. Proteins placed by automatic annotation (unreviewed entries).

Sub-pathway: adenosylcobalamin from cob(II)yrinate a,c-diamide
Step 2 of 7: corrinoid adenosyltransferase (EC 2.5.1.17). Genes: H9W90_02965 (A0A7G9LBU4)
  2 cob(II)yrinate a,c diamide + reduced [electron-transfer flavoprotein] + 2 ATP = 2 adenosylcob(III)yrinate a,c-diamide + 2 triphosphate + oxidized [electron-transfer flavoprotein] + 3 H(+) [RHEA:11528]
  2 cob(II)alamin + reduced [electron-transfer flavoprotein] + 2 ATP = 2 adenosylcob(III)alamin + 2 triphosphate + oxidized [electron-transfer flavoprotein] + 3 H(+) [RHEA:28671]
